Organism: Hoylesella enoeca. Proteins placed by automatic annotation (unreviewed entries).

Member: glycine hydroxymethyltransferase (EC 2.1.2.1). Genes: glyA (AS203_06780, A0A0S2KL44)
  (6R)-5,10-methylene-5,6,7,8-tetrahydrofolate + glycine + H2O = (6S)-5,6,7,8-tetrahydrofolate + L-serine [RHEA:15481]
Member: formate--tetrahydrofolate ligase (EC 6.3.4.3). Genes: fhs (AS203_11780, A0A0S2KNH6)
  (6S)-5,6,7,8-tetrahydrofolate + formate + ATP = (6R)-10-formyltetrahydrofolate + ADP + phosphate [RHEA:20221]
Member: methenyltetrahydrofolate cyclohydrolase (EC 3.5.4.9); methylenetetrahydrofolate dehydrogenase (NADP(+)) (EC 1.5.1.5). Genes: folD (AS203_09505, A0A0S2KLW5)
  (6R)-5,10-methenyltetrahydrofolate + H2O = (6R)-10-formyltetrahydrofolate + H(+) [RHEA:23700]
  (6R)-5,10-methylene-5,6,7,8-tetrahydrofolate + NADP(+) = (6R)-5,10-methenyltetrahydrofolate + NADPH [RHEA:22812]

Pathway: tetrahydrofolate interconversion (one-carbon metabolism) in Hoylesella enoeca.
